AMP biosynthesis via salvage pathway in Bos taurus

Class: Purine metabolism. Proteins placed by automatic annotation (unreviewed entries).

Sub-pathway: AMP from adenine
Step 1 of 1: adenine phosphoribosyltransferase (EC 2.4.2.7). Genes: APRT (A0A452DIE3)
  AMP + diphosphate = 5-phospho-alpha-D-ribose 1-diphosphate + adenine [RHEA:16609]

Sub-pathway: AMP from adenosine
Step 1 of 1: adenosine kinase (EC 2.7.1.20). Genes: ADK (F1N468)
  adenosine + ATP = AMP + ADP + H(+) [RHEA:20824]
